Organism: Anaplasma phagocytophilum str. HZ. Proteins placed by automatic annotation (unreviewed entries).

Other members. Genes: APH_0058 (Q2GLR0), metK (APH_0007, Q2GLV5)

Pathway: S-adenosyl-L-methionine biosynthesis (amino-acid biosynthesis) in Anaplasma phagocytophilum str. HZ.
